# Other types of O-glycan biosynthesis - Apium graveolens (celery)
KEGG pathway agrv00514
Organism: Apium graveolens (celery) (Eukaryotes > Plants > Eudicots > Parsley family)
Derived from the reference map by orthology, which does not show that the pathway is active here.
Only part of this genome's gene assignments is listed here.
Class: Metabolism > Glycan biosynthesis and metabolism

O-linked glycosylation is the attachment of monosaccharides to the hydroxyl groups of amino acids, mostly serine and threonine, and is found in eukaryotes, archaea and bacteria. O-glycans exhibit diverse types of modifications where the innermost monosaccharide is N-acetylgalactosamine (map00512), mannose in mammals (map00515), and others (this map) including N-acetylglucosamine, fucose, glucose, galactose, mannose in yeast and arabinose in plants.

Reactions:
  GDP-L-fucose + [Protein]-L-serine <=> GDP + G13052 (R09295, EC 2.4.1.221). Catalysed by peptide-O-fucosyltransferase: 141683779.

Other genes on the map:
  141671932: arabinosyltransferase [K20784; EC 2.4.2.-]
